Organism: Reichenbachiella agariperforans. Proteins placed by automatic annotation (unreviewed entries).

Sub-pathway: 2-amino-4-hydroxy-6-hydroxymethyl-7,8-dihydropteridine diphosphate from 7,8-dihydroneopterin triphosphate
Step 3 of 4: dihydroneopterin aldolase (EC 4.1.2.25). Genes: SAMN04488028_1011202 (A0A1M6M383)
  7,8-dihydroneopterin = 6-hydroxymethyl-7,8-dihydropterin + glycolaldehyde [RHEA:10540]

Sub-pathway: 7,8-dihydrofolate from 2-amino-4-hydroxy-6-hydroxymethyl-7,8-dihydropteridine diphosphate and 4-aminobenzoate
Step 1 of 2: dihydropteroate synthase (EC 2.5.1.15). Genes: SAMN04488028_101962 (A0A1M6LHA8)
  (7,8-dihydropterin-6-yl)methyl diphosphate + 4-aminobenzoate = 7,8-dihydropteroate + diphosphate [RHEA:19949]

Sub-pathway: 5,6,7,8-tetrahydrofolate from 7,8-dihydrofolate
Step 1 of 1: dihydrofolate reductase (EC 1.5.1.3). Genes: SAMN04488028_10944 (A0A1M6VH71)
  (6S)-5,6,7,8-tetrahydrofolate + NADP(+) = 7,8-dihydrofolate + NADPH + H(+) [RHEA:15009]

Not placed at a step:
Other members. Genes: SAMN04488028_101438 (A0A1M6K4I1)

Pathway: tetrahydrofolate biosynthesis (cofactor biosynthesis) in Reichenbachiella agariperforans.
